Histidine metabolism - Leptospira weilii
KEGG pathway lwl00340
Organism: Leptospira weilii (Prokaryotes > Bacteria > Spirochaetota > Leptospira)
The steps and any description are KEGG's general ones. This genome's genes are matched to them by orthology.
Class: Metabolism > Amino acid metabolism

Histidine biosynthesis, PRPP => histidine (module M00026, partly present)
Step 1: 5-Phospho-alpha-D-ribose 1-diphosphate <=> 1-(5-Phospho-D-ribosyl)-ATP. 1-(5-Phospho-D-ribosyl)-ATP + Diphosphate <=> ATP + 5-Phospho-alpha-D-ribose 1-diphosphate (R01071, EC 2.4.2.17). Catalysed by ATP phosphoribosyltransferase: FHG68_13420; ATP phosphoribosyltransferase regulatory subunit: FHG68_02420.
Step 2: 1-(5-Phospho-D-ribosyl)-ATP => Phosphoribosyl-AMP. 1-(5-Phospho-D-ribosyl)-ATP + H2O <=> Phosphoribosyl-AMP + Diphosphate (R04035, EC 3.6.1.31). Catalysed by phosphoribosyl-ATP pyrophosphohydrolase: hisE (FHG68_16155).
Step 3: Phosphoribosyl-AMP => 5-(5-Phospho-D-ribosylaminoformimino)-1-(5-phosphoribosyl)-imidazole-4-carboxamide. Phosphoribosyl-AMP + H2O <=> 5-(5-Phospho-D-ribosylaminoformimino)-1-(5-phosphoribosyl)-imidazole-4-carboxamide (R04037, EC 3.5.4.19). Catalysed by phosphoribosyl-AMP cyclohydrolase: FHG68_03525.
Step 4: 5-(5-Phospho-D-ribosylaminoformimino)-1-(5-phosphoribosyl)-imidazole-4-carboxamide <=> N-(5'-Phospho-D-1'-ribulosylformimino)-5-amino-1-(5''-phospho-D-ribosyl)-4-imidazolecarboxamide (R04640, EC 5.3.1.16). Catalysed by phosphoribosylformimino-5-aminoimidazole carboxamide ribotide isomerase: hisA (FHG68_00540).
Step 5: N-(5'-Phospho-D-1'-ribulosylformimino)-5-amino-1-(5''-phospho-D-ribosyl)-4-imidazolecarboxamide => D-erythro-1-(Imidazol-4-yl)glycerol 3-phosphate. N-(5'-Phospho-D-1'-ribulosylformimino)-5-amino-1-(5''-phospho-D-ribosyl)-4-imidazolecarboxamide + L-Glutamine <=> D-erythro-1-(Imidazol-4-yl)glycerol 3-phosphate + 1-(5'-Phosphoribosyl)-5-amino-4-imidazolecarboxamide + L-Glutamate (R04558, EC 4.3.2.10). Catalysed by imidazole glycerol-phosphate synthase subunit HisF: hisF (FHG68_08455), hisF (FHG68_12745); imidazole glycerol-phosphate synthase subunit HisH: hisH (FHG68_00535), hisH (FHG68_08450).
Step 6: D-erythro-1-(Imidazol-4-yl)glycerol 3-phosphate => 3-(Imidazol-4-yl)-2-oxopropyl phosphate. D-erythro-1-(Imidazol-4-yl)glycerol 3-phosphate <=> 3-(Imidazol-4-yl)-2-oxopropyl phosphate + H2O (R03457, EC 4.2.1.19). Catalysed by imidazoleglycerol-phosphate dehydratase: hisB (FHG68_00530).
Step 7: 3-(Imidazol-4-yl)-2-oxopropyl phosphate <=> L-Histidinol phosphate. L-Histidinol phosphate + 2-Oxoglutarate <=> 3-(Imidazol-4-yl)-2-oxopropyl phosphate + L-Glutamate (R03243, EC 2.6.1.9). Catalysed by histidinol-phosphate aminotransferase: FHG68_14180.
Step 8: L-Histidinol phosphate => L-Histidinol. Reaction R03013. No gene is listed for this step.
Step 9: L-Histidinol => L-Histidinal. L-Histidinol + NAD+ <=> L-Histidinal + NADH + H+ (R03012, EC 1.1.1.23). Catalysed by histidinol dehydrogenase: hisD (FHG68_12790).
Step 10: L-Histidinal => L-Histidine. L-Histidinal + H2O + NAD+ <=> L-Histidine + NADH + H+ (R01163, EC 1.1.1.23). Catalysed by histidinol dehydrogenase: hisD.

Further reactions
  L-Glutamate + L-Cysteine => gamma-L-Glutamyl-L-cysteine. ATP + L-Glutamate + L-Cysteine <=> ADP + Orthophosphate + gamma-L-Glutamyl-L-cysteine (R00894, EC 6.3.2.2). Catalysed by glutamate---cysteine ligase: gshA (FHG68_09295).
  Imidazole-4-acetaldehyde => Imidazole-4-acetate. Imidazole-4-acetaldehyde + NAD+ + H2O <=> Imidazole-4-acetate + NADH + H+ (R04065, EC 1.2.1.3). Catalysed by aldehyde dehydrogenase (NAD+): FHG68_16200.
